Gut microbiome atlas model msp_0631: Reactions with no subsystem (part 1 of 3)
Organism: unclassified Clostridiales 5 (metagenomic species pangenome msp_0631)
473 reactions.

1. Triphosphate phosphohydrolase, EC 3.6.1.25, 3.6.1.1
   Phosphate + PPi => H2O + Triphosphate  (cytosol)

2. ATP:polyphosphate phosphotransferase, EC 2.7.4.1
   ADP + H+ + Triphosphate => ATP + PPi  (cytosol)

3. adenylate kinase (Inorganic triphosphate), EC 2.7.4.3
   AMP + H+ + Triphosphate <=> ADP + PPi  (cytosol)

4. 2,3-Diaminopropionate ammonia-lyase, EC 4.3.1.15
   H2O + H+ + 2,3-Diaminopropionate => 2 NH3 + Pyruvate  (cytosol)

5. Cystathionine L-homocysteine-lyase (deaminating), EC 4.4.1.8
   H2O + Cystathionine <=> NH3 + Pyruvate + Homocysteine  (cytosol)

6. rxn05938, EC 1.2.7.1
   CoA + Pyruvate + Oxidizedferredoxin => CO2 + Acetyl-CoA + H+ + Reducedferredoxin  (cytosol)

7. Acetyl-CoA:citrate CoA-transferase, EC 2.8.3.10
   Acetyl-CoA + Citrate <=> Acetate + (3S)-Citryl-CoA  (cytosol)

8. (E)-Glutaconate CoA-transferase, EC 2.8.3.12
   Acetyl-CoA + Glutaconic acid <=> Acetate + Glutaconyl-1-CoA  (cytosol)

9. O-Acetylhomoserine succinate-lyase (adding cysteine), EC 2.5.1.48
   Selenocysteine + O-Acetylhomoserine <=> Acetate + H+ + Selenocystathionine  (cytosol)

10. Acetate:citrate-(pro-3S)-lyase(thiol-form) ligase (AMP-forming), EC 6.2.1.22
   ATP + Acetate + H+ + Citrate (pro-3S)-lyase (thiol form) <=> PPi + AMP + Citrate (pro-3S)-lyase (acetyl form)  (cytosol)

11. Selenocystathionine Lysteine-lyase (deaminating), EC 4.4.1.1
   H2O + Selenocystathionine <=> NH3 + 2-Oxobutyrate + Selenocysteine  (cytosol)

12. 2-oxobutanoate:ferredoxin 2-oxidoreductase (CoA-propionylating), EC 1.2.7.1, 1.2.7.2
   CoA + 2-Oxobutyrate + Oxidizedferredoxin <=> CO2 + H+ + Propionyl-CoA + Reducedferredoxin  (cytosol)

13. Ferredoxin:NADP+ oxidoreductase, EC 1.18.1.2
   NADP + H+ + Reducedferredoxin <=> NADPH + Oxidizedferredoxin  (cytosol)

14. Reduced ferredoxin:H+ oxidoreductase, EC 1.12.7.2
   2 Oxidizedferredoxin + H2 => 2 H+ + 2 Reducedferredoxin  (cytosol)

15. 2-oxoglutarate synthase (rev), EC 1.2.7.3
   CO2 + H+ + Succinyl-CoA + Reducedferredoxin <=> CoA + 2-Oxoglutarate + Oxidizedferredoxin  (cytosol)

16. 4-Hydroxy-L-glutamate:2-oxoglutarate aminotransferase, EC 2.6.1.23, 2.6.1.1
   2-Oxoglutarate + 4-Hydroxy-L-glutamate <=> L-Glutamate + 4-Hydroxy-2-oxoglutarate  (cytosol)

17. 10-Formyltetrahydrofolate:L-glutamate ligase (ADP-forming), EC 6.3.2.12, 6.3.2.17
   ATP + L-Glutamate + 10-Formyltetrahydrofolate => ADP + Phosphate + H+ + 10-Formyl-THF-L-glutamate  (cytosol)

18. 10-Formyltetrahydrofolyl L-glutamate:L-glutamate gamma-ligase, EC 6.3.2.17
   ATP + L-Glutamate + 10-Formyl-THF-L-glutamate => ADP + Phosphate + H+ + 10-Formyl-THF-polyglutamate  (cytosol)

19. Biomass_Bacteria
   54.613 H2O + 59.98 ATP + 0.001787 NAD + 4.5e-05 NADH + 0.000335 NADPH + 0.000112 NADP + 0.000168 CoA + 0.01128 NH3 + 0.000223 FAD + 0.000223 Pyridoxal phosphate + 0.000223 S-Adenosyl-L-methionine + 0.000279 Acetyl-CoA + 0.2557 L-Glutamate + 0.000223 Heme + 0.003008 Mn2+ + 0.5953 Glycine + 0.003008 Zn2+ + 0.4991 L-Alanine + 0.2091 GTP + 0.3334 L-Lysine + 0.2342 L-Aspartate + 0.000223 GSH + 0.00376 Sulfate + 0.2874 L-Arginine + 0.1298 CTP + 0.2557 L-Glutamine + 0.2097 L-Serine + 0.000223 TPP + 0.003008 Cu2+ + 0.1493 L-Methionine + 0.1401 UTP + 0.004512 Ca2+ + 0.05523 L-Tryptophan + 0.18 L-Phenylalanine + 0.134 L-Tyrosine + 3.1e-05 Malonyl-CoA + 9.8e-05 Succinyl-CoA + 0.08899 L-Cysteine + 0.000223 Tetrahydrofolate + 0.004512 Cl- + 0.4378 L-Leucine + 0.02481 dATP + 0.03327 Putrescine + 0.0921 L-Histidine + 0.000223 5-10-Methylenetetrahydrofolate + 0.2148 L-Proline + 0.2342 L-Asparagine + 0.003008 Co2+ + 0.4119 L-Valine + 0.2465 L-Threonine + 0.000223 10-Formyltetrahydrofolate + 0.000223 Chorismate + 0.000223 Riboflavin + 0.02561 dGTP + 0.007519 Mg + 0.006744 Spermidine + 0.2823 L-Isoleucine + 0.000223 5-Methyltetrahydrofolate + 0.02561 dCTP + 0.02481 TTP + 0.000223 Siroheme + 5.5e-05 Bactoprenyl diphosphate + 0.006767 Fe2+ + 0.006767 fe3 + 0.001345 two linked disacharide tripeptide murein units (uncrosslinked, middle of chain) + 0.000605 two disacharide linked murein units, tripeptide crosslinked tetrapeptide (A2pm->D-ala) (middle of chain) + 0.005381 two linked disacharide tetrapeptide murein units (uncrosslinked, middle of chain) + 0.005448 two disacharide linked murein units, tetrapeptide corsslinked tetrapeptide (A2pm->D-ala) (middle of chain) + 0.000673 three disacharide linked murein units (tetrapeptide crosslinked tetrapeptide (A2pm->D-ala) & tetrapeptide corsslinked tetrapeptide (A2pm->D-ala)) (middle of chain) => 59.81 ADP + 58.8062 Phosphate + 0.7498 PPi + 59.81 H+ + Biomass  (cytosol)

20. rxn11732, EC 1.1.1.95
   NADH + 2-Oxoglutarate + H+ => NAD + 2-Hydroxyglutarate  (cytosol)

21. 3-(indol-3-yl)pyruvate:ferredoxin oxidoreductase, EC 1.2.7.8
   CO2 + H+ + S-2-(Indol-3-yl)acetyl-CoA + Reducedferredoxin => CoA + Indolepyruvate + Oxidizedferredoxin  (cytosol)

22. Acetyl-CoA:maltose O-acetyltransferase, EC 2.3.1.79
   Acetyl-CoA + Maltose => CoA + Acetyl-maltose  (cytosol)

23. Acetyl-CoA:kanamycin-B N6'-acetyltransferase, EC 2.3.1.82
   Acetyl-CoA + Bekanamycin => CoA + H+ + N6'-Acetylkanamycin-B  (cytosol)

24. Acyl-CoA:beta-D-galactoside 6-acetyltransferase, EC 2.3.1.18
   Acetyl-CoA + beta-D-Galactoside => CoA + 6-Acetyl-beta-D-galactoside  (cytosol)

25. Acetyl-CoA:carbon-dioxide ligase (ADP-forming), EC 6.4.1.2
   Acetyl-CoA + Carboxybiotin-carboxyl-carrier protein => Malonyl-CoA + Holo-[carboxylase]  (cytosol)

26. biotin-carboxyl-carrier-protein:carbon-dioxide ligase (ADP-forming), EC 6.3.4.14
   ATP + H2CO3 + Holo-[carboxylase] <=> ADP + Phosphate + H+ + Carboxybiotin-carboxyl-carrier protein  (cytosol)

27. D-glucose O-acetyltransferase, EC 2.3.1.79
   Acetyl-CoA + D-Glucose => CoA + 6-Acetyl-D-glucose  (cytosol)

28. Spermidine acetyltransferase (N8), EC 2.3.1.57
   Acetyl-CoA + Spermidine => CoA + H+ + N8-Acetylspermidine  (cytosol)

29. Spermidine acetyltransferase (spermine), EC 2.3.1.57
   2 Acetyl-CoA + Spermine => 2 CoA + 2 H+ + N1,N12-Diacetylspermine  (cytosol)

30. acetyl-CoA:phosphinothricin N-acetyltransferase, EC 2.3.1.183
   Acetyl-CoA + Phosphinothricin <=> CoA + N-Acetylphinothricin  (cytosol)

31. PDH2, EC 1.2.7.1
   CoA + Pyruvate + FMN + H+ => CO2 + Acetyl-CoA + FMNH2  (cytosol)

32. TMDSf, EC 2.1.1.45
   5-10-Methylenetetrahydrofolate + dUMP + FMNH2 <=> FMN + Tetrahydrofolate + dTMP  (cytosol)

33. 5,6,7,8-Tetrahydrofolate:NAD+ oxidoreductase, EC 1.5.1.3
   NAD + Tetrahydrofolate => NADH + 3 H+ + Folate  (cytosol)

34. 5,6,7,8-Tetrahydrofolate:NADP+ oxidoreductase, EC 1.5.1.3
   NADP + Tetrahydrofolate => NADPH + 3 H+ + Folate  (cytosol)

35. glycine-cleavage system (lipoamide) irreversible, mitochondrial, EC 2.1.2.10
   Tetrahydrofolate + S-aminomethyldihydrolipoamide <=> NH3 + 5-10-Methylenetetrahydrofolate + Dihydrolipoamide  (cytosol)

36. 5-Methyltetrahyfrofolate:(acceptor) oxidoreductase, EC 1.5.1.20, 1.7.99.5
   5-10-Methylenetetrahydrofolate + FADH2 <=> FAD + 5-Methyltetrahydrofolate  (cytosol)

37. 5,10-Methylenetetrahydrofolate:tRNA-UpsiC, EC 2.1.1.74
   5-10-Methylenetetrahydrofolate + FADH2 + tRNA UpsiC => FAD + Tetrahydrofolate + tRNA TpsiC  (cytosol)

38. Dihydrolipoamide:NAD+ oxidoreductase, EC 1.8.1.4
   NAD + Dihydrolipoamide <=> NADH + H+ + Lipoamide  (cytosol)

39. glycine-cleavage complex (lipoamide), mitochondrial, EC 1.4.4.2
   Glycine + H+ + Lipoamide <=> CO2 + S-aminomethyldihydrolipoamide  (cytosol)

40. 4-oxalcitromalate aldolase, EC 4.1.3.17
   4-oxalcitromalate <=> Pyruvate + Oxaloacetate  (cytosol)

41. Hypothetical enzyme
   H2O + Pyruvate + Glyceraldehyde3-phosphate => Phosphate + CO2 + 1-Deoxy-D-xylulose  (cytosol)

42. thiazole synthesis from xylulose
   L-Tyrosine + L-Cysteine + 1-Deoxy-D-xylulose => H2O + CO2 + NH3 + Pyruvate + 2 H+ + 4-Methyl-5--2-hydroxyethyl-thiazole + 4-Hydroxy-benzylalcohol  (cytosol)

43. rxn90004, EC 2.7.1.40
   Pyruvate + dCTP <=> Phosphoenolpyruvate + dCDP  (cytosol)

44. CTP:pyruvate O2-phosphotransferase, EC 2.7.1.40
   Phosphoenolpyruvate + CDP => Pyruvate + CTP  (cytosol)

45. rxn90005, EC 2.7.1.40
   Pyruvate + TTP <=> Phosphoenolpyruvate + dTDP  (cytosol)

46. UTP:pyruvate O2-phosphotransferase, EC 2.7.1.40
   UDP + Phosphoenolpyruvate => Pyruvate + UTP  (cytosol)

47. UTP:D-fructose-6-phosphate 1-phosphotransferase, EC 2.7.1.11
   UTP + D-fructose-6-phosphate => UDP + D-fructose-1,6-bisphosphate  (cytosol)

48. UTP:Sedoheptulose 7-phosphate 1-phosphotransferase, EC 2.7.1.11
   UTP + Sedoheptulose7-phosphate => UDP + Sedoheptulose 1,7-bisphosphate  (cytosol)

49. UDP-N-acetylglucosamine diphosphorylase, EC 2.7.7.23
   UTP + N-Acetyl-D-glucosamine1-phosphate <=> PPi + UDP-N-acetyl-D-galactosamine  (cytosol)

50. UDP-N-acetyl-D-galactosamine:D-glucuronyl-N-acetyl-1,3-beta-D-, EC 2.4.1.175
   UDP-N-acetyl-D-galactosamine + D-Glucuronyl-N-acetyl-1,3-beta-D-galactosaminylproteoglycan <=> UDP + N-Acetyl-beta-D-galactosaminyl-1,4-beta-D-glucuronyl-N-acetyl-1,3- beta-D-galactosaminylproteoglycan  (cytosol)

51. UDP-N-acetyl-D-galactosamine pyrophosphohydrolase (periplasm), EC 3.6.1.45
   H2O + UDP-N-acetyl-D-galactosamine => UMP + N-Acetyl-D-galactosamine 1-phosphate  (cytosol)

52. UDPMurAc(oyl-L-Ala-D-gamma-Glu-L-Lys-D-Ala-D-Ala):undecaprenyl-, EC 2.7.8.13
   Undecaprenylphosphate + UDP-N-acetylmuramoyl-L-alanyl-D-glutamyl-L-lysyl-D-alanyl-D-alanine <=> UMP + N-acetylmuramoyl-L-alanyl-D-glutamyl-L-lysyl-D-alanyl-D-alanine-diphosphoundecaprenol  (cytosol)

53. ITP:pyruvate O2-phosphotransferase, EC 2.7.1.40
   Phosphoenolpyruvate + IDP => Pyruvate + ITP  (cytosol)

54. ITP:D-fructose-6-phosphate 1-phosphotransferase, EC 2.7.1.11
   ITP + D-fructose-6-phosphate => IDP + D-fructose-1,6-bisphosphate  (cytosol)

55. adentylate kinase (ITP), EC 2.7.4.3
   AMP + ITP <=> ADP + IDP  (cytosol)

56. ITP:Sedoheptulose 7-phosphate 1-phosphotransferase, EC 2.7.1.11
   ITP + Sedoheptulose7-phosphate => IDP + Sedoheptulose 1,7-bisphosphate  (cytosol)

57. CTP:D-fructose-6-phosphate 1-phosphotransferase, EC 2.7.1.11
   CTP + D-fructose-6-phosphate => CDP + D-fructose-1,6-bisphosphate  (cytosol)

58. CTP:Sedoheptulose 7-phosphate 1-phosphotransferase, EC 2.7.1.11
   CTP + Sedoheptulose7-phosphate => CDP + Sedoheptulose 1,7-bisphosphate  (cytosol)

59. CDP-diacylglycerol synthetase (n-C12:0), EC 2.7.7.41
   CTP + 1,2-didodecanoyl-sn-glycerol 3-phosphate <=> PPi + CDP-1,2-didodecanoylglycerol  (cytosol)

60. Phosphatidylglycerol synthase (n-C12:0), EC 2.7.8.5
   Glycerol-3-phosphate + CDP-1,2-didodecanoylglycerol <=> CMP + Phosphatidylglycerophosphate didodecanoyl  (cytosol)

61. phosphatidylglycerol phosphate phosphatase (n-C14:0), EC 3.1.3.27
   H2O + Phosphatidylglycerophosphate didodecanoyl => Phosphate + H+ + Phosphatidylglycerol didodecanoyl  (cytosol)

62. Phosphatidylserine syntase (n-C12:0), EC 2.7.8.8
   L-Serine + CDP-1,2-didodecanoylglycerol => CMP + H+ + phosphatidylserine didodecanoyl  (cytosol)

63. Phosphatidylserine decarboxylase (n-C12:0), EC 4.1.1.65
   2 H+ + phosphatidylserine didodecanoyl <=> CO2 + phosphatidylethanolamine didodecanoyl  (cytosol)

64. CDP-diacylglycerol synthetase (n-C14:0), EC 2.7.7.41
   CTP + 1,2-ditetradecanoyl-sn-glycerol 3-phosphate <=> PPi + CDP-1,2-ditetradecanoylglycerol  (cytosol)

65. Phosphatidylglycerol synthase (n-C14:0), EC 2.7.8.5
   Glycerol-3-phosphate + CDP-1,2-ditetradecanoylglycerol <=> CMP + Phosphatidylglycerophosphate ditetradecanoyl  (cytosol)

66. phosphatidylglycerol phosphate phosphatase (n-C14:0), EC 3.1.3.27
   H2O + Phosphatidylglycerophosphate ditetradecanoyl => Phosphate + H+ + Phosphatidylglycerol ditetradecanoyl  (cytosol)

67. Phosphatidylserine syntase (n-C14:0), EC 2.7.8.8
   L-Serine + CDP-1,2-ditetradecanoylglycerol => CMP + H+ + phosphatidylserine ditetradecanoyl  (cytosol)

68. Phosphatidylserine decarboxylase (n-C14:0), EC 4.1.1.65
   2 H+ + phosphatidylserine ditetradecanoyl <=> CO2 + phosphatidylethanolamine ditetradecanoyl  (cytosol)

69. CDP-diacylglycerol synthetase (n-C14:1), EC 2.7.7.41
   CTP + 1,2-ditetradec-7-enoyl-sn-glycerol 3-phosphate <=> PPi + CDP-1,2-ditetradec-7-enoylglycerol  (cytosol)

70. Phosphatidylglycerol synthase (n-C14:1), EC 2.7.8.5
   Glycerol-3-phosphate + CDP-1,2-ditetradec-7-enoylglycerol <=> CMP + Phosphatidylglycerophosphate ditetradec-7-enoyl  (cytosol)

71. phosphatidylglycerol phosphate phosphatase (n-C14:1), EC 3.1.3.27
   H2O + Phosphatidylglycerophosphate ditetradec-7-enoyl => Phosphate + H+ + Phosphatidylglycerol ditetradec-7-enoyl  (cytosol)

72. Phosphatidylserine syntase (n-C14:1), EC 2.7.8.8
   L-Serine + CDP-1,2-ditetradec-7-enoylglycerol => CMP + H+ + phosphatidylserine ditetradec-7-enoyl  (cytosol)

73. Phosphatidylserine decarboxylase (n-C14:1), EC 4.1.1.65
   2 H+ + phosphatidylserine ditetradec-7-enoyl <=> CO2 + phosphatidylethanolamine ditetradec-7-enoyl  (cytosol)

74. CDP-diacylglycerol synthetase (n-C16:0), EC 2.7.7.41
   CTP + 1,2-dihexadecanoyl-sn-glycerol 3-phosphate <=> PPi + CDP-1,2-dihexadecanoylglycerol  (cytosol)

75. Phosphatidylglycerol synthase (n-C16:0), EC 2.7.8.5
   Glycerol-3-phosphate + CDP-1,2-dihexadecanoylglycerol => CMP + Phosphatidylglycerophosphate dihexadecanoyl  (cytosol)

76. phosphatidylglycerol phosphate phosphatase (n-C16:0), EC 3.1.3.27
   H2O + Phosphatidylglycerophosphate dihexadecanoyl => Phosphate + H+ + Phosphatidylglycerol dihexadecanoyl  (cytosol)

77. Phosphatidylserine syntase (n-C16:0), EC 2.7.8.8
   L-Serine + CDP-1,2-dihexadecanoylglycerol => CMP + H+ + phosphatidylserine dihexadecanoyl  (cytosol)

78. Phosphatidylserine decarboxylase (n-C16:0), EC 4.1.1.65
   2 H+ + phosphatidylserine dihexadecanoyl <=> CO2 + phosphatidylethanolamine dihexadecanoyl  (cytosol)

79. CDP-diacylglycerol synthetase (n-C16:1), EC 2.7.7.41
   CTP + 1,2-dihexadec-9-enoyl-sn-glycerol 3-phosphate <=> PPi + CDP-1,2-dihexadec-9-enoylglycerol  (cytosol)

80. Phosphatidylglycerol synthase (n-C16:1), EC 2.7.8.5
   Glycerol-3-phosphate + CDP-1,2-dihexadec-9-enoylglycerol <=> CMP + Phosphatidylglycerophosphate dihexadec-9-enoyl  (cytosol)

81. phosphatidylglycerol phosphate phosphatase (n-C16:1), EC 3.1.3.27
   H2O + Phosphatidylglycerophosphate dihexadec-9-enoyl => Phosphate + H+ + Phosphatidylglycerol dihexadec-9-enoyl  (cytosol)

82. Phosphatidylserine syntase (n-C16:1), EC 2.7.8.8
   L-Serine + CDP-1,2-dihexadec-9-enoylglycerol => CMP + H+ + phosphatidylserine dihexadec-9-enoyl  (cytosol)

83. Phosphatidylserine decarboxylase (n-C16:1), EC 4.1.1.65
   2 H+ + phosphatidylserine dihexadec-9-enoyl <=> CO2 + phosphatidylethanolamine dihexadec-9enoyl  (cytosol)

84. CDP-diacylglycerol synthetase (n-C18:0), EC 2.7.7.41
   CTP + 1,2-dioctadecanoyl-sn-glycerol 3-phosphate <=> PPi + CDP-1,2-dioctadecanoylglycerol  (cytosol)

85. Phosphatidylglycerol synthase (n-C18:0), EC 2.7.8.5
   Glycerol-3-phosphate + CDP-1,2-dioctadecanoylglycerol <=> CMP + Phosphatidylglycerophosphate dioctadecanoyl  (cytosol)

86. phosphatidylglycerol phosphate phosphatase (n-C18:0), EC 3.1.3.27
   H2O + Phosphatidylglycerophosphate dioctadecanoyl => Phosphate + H+ + Phosphatidylglycerol dioctadecanoyl  (cytosol)

87. Phosphatidylserine syntase (n-C18:0), EC 2.7.8.8
   L-Serine + CDP-1,2-dioctadecanoylglycerol => CMP + H+ + phosphatidylserine dioctadecanoyl  (cytosol)

88. Phosphatidylserine decarboxylase (n-C18:0), EC 4.1.1.65
   2 H+ + phosphatidylserine dioctadecanoyl <=> CO2 + phosphatidylethanolamine dioctadecanoyl  (cytosol)

89. CDP-diacylglycerol synthetase (n-C18:1), EC 2.7.7.41
   CTP + 1,2-dioctadec-11-enoyl-sn-glycerol 3-phosphate <=> PPi + CDP-1,2-dioctadec-11-enoylglycerol  (cytosol)

90. Phosphatidylglycerol synthase (n-C18:1), EC 2.7.8.5
   Glycerol-3-phosphate + CDP-1,2-dioctadec-11-enoylglycerol <=> CMP + Phosphatidylglycerophosphate dioctadec-11-enoyl  (cytosol)

91. phosphatidylglycerol phosphate phosphatase (n-C18:1), EC 3.1.3.27
   H2O + Phosphatidylglycerophosphate dioctadec-11-enoyl => Phosphate + H+ + Phosphatidylglycerol dioctadec-11-enoyl  (cytosol)

92. Phosphatidylserine syntase (n-C18:1), EC 2.7.8.8
   L-Serine + CDP-1,2-dioctadec-11-enoylglycerol => CMP + H+ + phosphatidylserine dioctadec-11-enoyl  (cytosol)

93. Phosphatidylserine decarboxylase (n-C18:1), EC 4.1.1.65
   2 H+ + phosphatidylserine dioctadec-11-enoyl <=> CO2 + phosphatidylethanolamine dioctadec-11-enoyl  (cytosol)

94. ribonucleoside-triphosphate reductase (CTP) (flavodoxin)
   CTP + flavodoxin (reduced) <=> H2O + dCTP + flavodoxin (oxidized)  (cytosol)

95. flavodoxin reductase (NADPH), EC 1.18.1.2
   NADPH + H+ + flavodoxin (oxidized) <=> NADP + flavodoxin (reduced)  (cytosol)

96. ribonucleoside-triphosphate reductase (ATP) (flavodoxin)
   ATP + flavodoxin (reduced) <=> H2O + dATP + flavodoxin (oxidized)  (cytosol)

97. rxn90003, EC 2.7.2.3
   H+ + dATP + 3-Phosphoglycerate <=> dADP + 1,3-Bisphospho-D-glycerate  (cytosol)

98. rxn90002, EC 2.7.2.3
   H+ + 3-Phosphoglycerate + dGTP <=> 1,3-Bisphospho-D-glycerate + dGDP  (cytosol)

99. mevalonate kinase (ctp), EC 2.7.1.36
   CTP + Mevalonic acid => CDP + 5-phosphomevalonate  (cytosol)

100. phosphopantothenate-cysteine ligase, EC 6.3.2.5
   CTP + L-Cysteine + 4-phosphopantothenate => Phosphate + H+ + CDP + (R)-4'-Phosphopantothenoyl-L-cysteine  (cytosol)

101. isoheptadecanoyl-phosphatidate cytidylyltransferase, EC 2.7.7.41
   CTP + 1,2-diisoheptadecanoyl-sn-glycerol 3-phosphate <=> PPi + CDP-1,2-diisoheptadecanoylglycerol  (cytosol)

102. isoheptadecanoyl-CDPdiacylglycerol-serine O-phosphatidyltransferase, EC 2.7.8.8
   L-Serine + CDP-1,2-diisoheptadecanoylglycerol => CMP + H+ + Diisoheptadecanoylphosphatidylserine  (cytosol)

103. isoheptadecanoyl-CDPdiacylglycerol:sn-glycerol-3-phosphate 3-phosphatidyltransferase, EC 2.7.8.5
   Glycerol-3-phosphate + CDP-1,2-diisoheptadecanoylglycerol => CMP + Diisoheptadecanoylphosphatidylglycerophosphate  (cytosol)

104. isoheptadecanoyl-Phosphatidylglycerophosphate phosphohydrolase, EC 3.1.3.27
   H2O + Diisoheptadecanoylphosphatidylglycerophosphate => Phosphate + H+ + Diisoheptadecanoylphosphatidylglycerol  (cytosol)

105. anteisoheptadecanoyl-phosphatidate cytidylyltransferase, EC 2.7.7.41
   CTP + 1,2-dianteisoheptadecanoyl-sn-glycerol 3-phosphate <=> PPi + CDP-1,2-dianteisoheptadecanoylglycerol  (cytosol)

106. anteisoheptadecanoyl-CDPdiacylglycerol-serine O-phosphatidyltransferase, EC 2.7.8.8
   L-Serine + CDP-1,2-dianteisoheptadecanoylglycerol => CMP + H+ + Dianteisoheptadecanoylphosphatidylserine  (cytosol)

107. anteisoheptadecanoyl-CDPdiacylglycerol:sn-glycerol-3-phosphate 3-phosphatidyltransferase, EC 2.7.8.5
   Glycerol-3-phosphate + CDP-1,2-dianteisoheptadecanoylglycerol => CMP + Dianteisoheptadecanoylphosphatidylglycerophosphate  (cytosol)

108. anteisoheptadecanoyl-Phosphatidylglycerophosphate phosphohydrolase, EC 3.1.3.27
   H2O + Dianteisoheptadecanoylphosphatidylglycerophosphate => Phosphate + H+ + Dianteisoheptadecanoylphosphatidylglycerol  (cytosol)

109. isotetradecanoyl-phosphatidate cytidylyltransferase, EC 2.7.7.41
   CTP + 1,2-diisotetradecanoyl-sn-glycerol 3-phosphate <=> PPi + CDP-1,2-diisotetradecanoylglycerol  (cytosol)

110. isotetradecanoyl-CDPdiacylglycerol-serine O-phosphatidyltransferase, EC 2.7.8.8
   L-Serine + CDP-1,2-diisotetradecanoylglycerol => CMP + H+ + Diisotetradecanoylphosphatidylserine  (cytosol)

111. isotetradecanoyl-CDPdiacylglycerol:sn-glycerol-3-phosphate 3-phosphatidyltransferase, EC 2.7.8.5
   Glycerol-3-phosphate + CDP-1,2-diisotetradecanoylglycerol => CMP + Diisotetradecanoylphosphatidylglycerophosphate  (cytosol)

112. isotetradecanoyl-Phosphatidylglycerophosphate phosphohydrolase, EC 3.1.3.27
   H2O + Diisotetradecanoylphosphatidylglycerophosphate => Phosphate + H+ + Diisotetradecanoylphosphatidylglycerol  (cytosol)

113. isopentadecanoyl-phosphatidate cytidylyltransferase, EC 2.7.7.41
   CTP + 1,2-diisopentadecanoyl-sn-glycerol 3-phosphate <=> PPi + CDP-1,2-diisopentadecanoylglycerol  (cytosol)

114. isopentadecanoyl-CDPdiacylglycerol-serine O-phosphatidyltransferase, EC 2.7.8.8
   L-Serine + CDP-1,2-diisopentadecanoylglycerol => CMP + H+ + Diisopentadecanoylphosphatidylserine  (cytosol)

115. isopentadecanoyl-CDPdiacylglycerol:sn-glycerol-3-phosphate 3-phosphatidyltransferase, EC 2.7.8.5
   Glycerol-3-phosphate + CDP-1,2-diisopentadecanoylglycerol => CMP + Diisopentadecanoylphosphatidylglycerophosphate  (cytosol)

116. isopentadecanoyl-Phosphatidylglycerophosphate phosphohydrolase, EC 3.1.3.27
   H2O + Diisopentadecanoylphosphatidylglycerophosphate => Phosphate + H+ + Diisopentadecanoylphosphatidylglycerol  (cytosol)

117. anteisopentadecanoyl-phosphatidate cytidylyltransferase, EC 2.7.7.41
   CTP + 1,2-dianteisopentadecanoyl-sn-glycerol 3-phosphate <=> PPi + CDP-1,2-dianteisopentadecanoylglycerol  (cytosol)

118. anteisopentadecanoyl-CDPdiacylglycerol-serine O-phosphatidyltransferase, EC 2.7.8.8
   L-Serine + CDP-1,2-dianteisopentadecanoylglycerol => CMP + H+ + Dianteisopentadecanoylphosphatidylserine  (cytosol)

119. anteisopentadecanoyl-CDPdiacylglycerol:sn-glycerol-3-phosphate 3-phosphatidyltransferase, EC 2.7.8.5
   Glycerol-3-phosphate + CDP-1,2-dianteisopentadecanoylglycerol => CMP + Dianteisopentadecanoylphosphatidylglycerophosphate  (cytosol)

120. anteisopentadecanoyl-Phosphatidylglycerophosphate phosphohydrolase, EC 3.1.3.27
   H2O + Dianteisopentadecanoylphosphatidylglycerophosphate => Phosphate + H+ + Dianteisopentadecanoylphosphatidylglycerol  (cytosol)

121. isohexadecanoyl-phosphatidate cytidylyltransferase, EC 2.7.7.41
   CTP + 1,2-diisohexadecanoyl-sn-glycerol 3-phosphate <=> PPi + CDP-1,2-diisohexadecanoylglycerol  (cytosol)

122. isohexadecanoyl-CDPdiacylglycerol-serine O-phosphatidyltransferase, EC 2.7.8.8
   L-Serine + CDP-1,2-diisohexadecanoylglycerol => CMP + H+ + Diisohexadecanoylphosphatidylserine  (cytosol)

123. isohexadecanoyl-CDPdiacylglycerol:sn-glycerol-3-phosphate 3-phosphatidyltransferase, EC 2.7.8.5
   Glycerol-3-phosphate + CDP-1,2-diisohexadecanoylglycerol => CMP + Diisohexadecanoylphosphatidylglycerophosphate  (cytosol)

124. isohexadecanoyl-Phosphatidylglycerophosphate phosphohydrolase, EC 3.1.3.27
   H2O + Diisohexadecanoylphosphatidylglycerophosphate => Phosphate + H+ + Diisohexadecanoylphosphatidylglycerol  (cytosol)

125. 4-hydroxy-benzyl-alcohol dehydrogenase
   NAD + 4-Hydroxy-benzylalcohol <=> NADH + H+ + p-Hydroxybenzaldehyde  (cytosol)

126. Acetamide amidohydrolase, EC 3.5.1.4
   H2O + Acetamide => NH3 + Acetate  (cytosol)

127. Acetyl-CoA:glycine C-acetyltransferase, EC 2.3.1.29
   CoA + 2-Amino-acetoacetate => Acetyl-CoA + Glycine  (cytosol)

128. acetyl-phosphate ammonia:thioredoxin disulfide, EC 1.21.4.2
   Phosphate + Glycine + 2 H+ + trdrd => H2O + NH3 + Acetylphosphate + trdox  (cytosol)

129. acetyl-phosphate methylamine:thioredoxin disulfide, EC 1.21.4.3
   H2O + Methanamine + Acetylphosphate + trdox <=> Phosphate + 2 H+ + Sarcosine + trdrd  (cytosol)

130. APSPTi, EC 1.8.4.10
   APS + trdrd => AMP + Sulfite + trdox  (cytosol)

131. peptide-L-methionine:thioredoxin-disulfide S-oxidoreductase, EC 1.8.4.11
   H2O + trdox + Peptide-L-methionine <=> trdrd + Peptide-L-methionine (S)-S-oxide  (cytosol)

132. cysteine synthase (Thiosulfate), EC 4.2.99.8, 2.5.1.47, 2.5.1.49
   H2S2O3 + O-Acetyl-L-serine + trdrd => Acetate + Sulfite + L-Cysteine + trdox  (cytosol)

133. O-Succinyl-L-homoserine succinate-lyase (adding cysteine), EC 2.5.1.48, 4.2.99.9
   Succinate + Cystathionine <=> L-Cysteine + O-Succinyl-L-homoserine  (cytosol)

134. L-methionine:thioredoxin-disulfide S-oxidoreductase, EC 1.8.4.11, 1.8.4.13
   H2O + L-Methionine + trdox <=> trdrd + L-Methionine (S)-S-oxide  (cytosol)

135. 2'-Deoxyribonucleoside diphosphate:oxidized-thioredoxin, EC 1.17.4.1
   trdrd + Ribonucleoside diphosphate => H2O + 2'-Deoxyribonucleoside diphosphate + trdox  (cytosol)

136. peptide-methionine:thioredoxin-disulfide S-oxidoreductase, EC 1.8.4.12
   H2O + trdox + Peptide-L-methionine <=> trdrd + Peptide-L-methionine (R)-S-oxide  (cytosol)

137. 2'-Deoxyribonucleoside triphosphate:oxydized-thioredoxin, EC 1.17.4.2
   Ribonucleoside triphosphate + trdrd => H2O + 2'-Deoxyribonucleoside triphosphate + trdox  (cytosol)

138. acetyl-phosphate trimethylamine:thioredoxin disulfide, EC 1.21.4.4
   Phosphate + 2 H+ + BET + trdrd => H2O + Acetylphosphate + (CH3)3N + trdox  (cytosol)

139. ATP:D-fructose 6-phosphotransferase, EC 2.7.1.1, 2.7.1.4
   ATP + D-Fructose => ADP + D-fructose-6-phosphate  (cytosol)

140. Pyrophosphate:D-fructose-6-phosphate 1-phosphotransferase, EC 2.7.1.90
   PPi + D-fructose-6-phosphate => Phosphate + H+ + D-fructose-1,6-bisphosphate  (cytosol)

141. D-Glucose-6-phosphate ketol-isomerase, EC 5.3.1.9
   D-glucose-6-phosphate <=> D-fructose-6-phosphate  (cytosol)

142. D-Mannose-6-phosphate ketol-isomerase, EC 5.3.1.8
   D-mannose-6-phosphate <=> D-fructose-6-phosphate  (cytosol)

143. Glycerophosphodiester glycerophosphohydrolase, EC 3.1.4.46
   H2O + Glycerophosphodiester => Alcohol + Glycerol-3-phosphate  (cytosol)

144. G3POA_BS, EC 2.3.1.15
   Glycerol-3-phosphate + 0.1 Palmitoyl-CoA + 0.03 strcoa + 0.03 Myristoyl-CoA + 0.07 fa11coa + 0.17 fa12coa + 0.01 fa1coa + 0.2 fa3coa + 0.34 fa4coa + 0.05 fa6coa <=> CoA + 0.01 1ag3p_BS  (cytosol)

145. glycerol-3-phosphate O-acyltransferase, EC 2.3.1.15
   Glycerol-3-phosphate + 0.1 Palmitoyl-CoA + 0.03 strcoa + 0.03 Myristoyl-CoA + 0.07 Iso-C17:0 CoA + 0.17 Anteiso-C17:0 CoA + 0.01 Iso-C14:0 CoA + 0.2 Iso-C15:0 CoA + 0.34 Anteiso-C15:0 CoA + 0.05 Iso-C16:0 CoA <=> CoA + 0.01 1ag3p_BS  (cytosol)

146. glycerol-3-phosphate acyltransferase (C12:0), EC 2.3.1.15
   Glycerol-3-phosphate + Dodecanoyl-ACP => ACP + 1-dodecanoyl-sn-glycerol 3-phosphate  (cytosol)

147. 1-tetradec-7-enoyl-sn-glycerol 3-phosphate O-acyltransferase (n-C14:1), EC 2.3.1.51
   Tetradecenoyl-ACP + 1-tetradec-7-enoyl-sn-glycerol 3-phosphate <=> ACP + 1,2-ditetradec-7-enoyl-sn-glycerol 3-phosphate  (cytosol)

148. 1-octadec-7-enoyl-sn-glycerol 3-phosphate O-acyltransferase (n-C18:1), EC 2.3.1.51
   Octadecenoyl-ACP + 1-octadec-11-enoyl-sn-glycerol 3-phosphate <=> ACP + 1,2-dioctadec-11-enoyl-sn-glycerol 3-phosphate  (cytosol)

149. glycerol-3-phosphate acyltransferase (C14:1), EC 2.3.1.15
   Glycerol-3-phosphate + Tetradecenoyl-ACP <=> ACP + 1-tetradec-7-enoyl-sn-glycerol 3-phosphate  (cytosol)

150. glycerol-3-phosphate acyltransferase (C18:1), EC 2.3.1.15
   Glycerol-3-phosphate + Octadecenoyl-ACP <=> ACP + 1-octadec-11-enoyl-sn-glycerol 3-phosphate  (cytosol)

151. Lysophospholipase L1 (2-acylglycerophosphotidate, n-C18:1) (periplasm), EC 3.1.1.5
   H2O + 1-octadec-11-enoyl-sn-glycerol 3-phosphate => H+ + Glycerol-3-phosphate + octadecenoate  (cytosol)

152. glycerol-3-phosphate acyltransferase (C14:0), EC 2.3.1.15
   Glycerol-3-phosphate + Myristoyl-ACP => ACP + 1-tetradecanoyl-sn-glycerol 3-phosphate  (cytosol)

153. 1-tetradecanoyl-sn-glycerol 3-phosphate O-acyltransferase (n-C14:0), EC 2.3.1.51
   Myristoyl-ACP + 1-tetradecanoyl-sn-glycerol 3-phosphate => ACP + 1,2-ditetradecanoyl-sn-glycerol 3-phosphate  (cytosol)

154. Phosphatidate phosphatase (n-C14:0), EC 3.1.3.4
   H2O + 1,2-ditetradecanoyl-sn-glycerol 3-phosphate => Phosphate + H+ + 1,2-Diacyl-sn-glycerol ditetradecanoyl  (cytosol)